Pathway: Nicotinate and nicotinamide metabolism - Ignavigranum ruoffiae
KEGG pathway iru00760
Organism: Ignavigranum ruoffiae (Prokaryotes > Bacteria > Bacilli > Ignavigranum)
Genes are placed on KEGG's reference pathway by orthology. The organism may not use every step.
Only part of this genome's gene assignments is listed here.
Class: Metabolism > Metabolism of cofactors and vitamins

Reactions
  Deamino-NAD+ => NAD+. ATP + Deamino-NAD+ + Ammonia <=> AMP + Diphosphate + NAD+ (R00189, EC 6.3.1.5). Catalysed by NAD+ synthase: nadE (M0R79_02610).
  Nicotinate D-ribonucleotide => Nicotinate D-ribonucleoside. Nicotinate D-ribonucleotide + H2O <=> Nicotinate D-ribonucleoside + Orthophosphate (R03346, EC 3.1.3.5). Catalysed by 5'/3'-nucleotidase: surE (M0R79_03490), surE (M0R79_06050).
  Nicotinate D-ribonucleoside <=> Nicotinate. Nicotinate D-ribonucleoside + Orthophosphate <=> Nicotinate + alpha-D-Ribose 1-phosphate + H+ (R02295, EC 2.4.2.1). Catalysed by purine-nucleoside phosphorylase: M0R79_08090; purine-nucleoside phosphorylase: deoD (M0R79_07545).
  Nicotinamide D-ribonucleotide => Nicotinamide-beta-riboside. Nicotinamide D-ribonucleotide + H2O <=> Nicotinamide-beta-riboside + Orthophosphate (R02323, EC 3.1.3.5). Catalysed by 5'/3'-nucleotidase: surE.
  Nicotinamide-beta-riboside <=> Nicotinamide. Nicotinamide-beta-riboside + Orthophosphate <=> Nicotinamide + alpha-D-Ribose 1-phosphate (R02294, EC 2.4.2.1). Catalysed by purine-nucleoside phosphorylase: M0R79_08090; purine-nucleoside phosphorylase: deoD.
